5-methoxycarbonylmethyl-2-thiouridine-tRNA biosynthesis in Serilophus lunatus

Class: tRNA modification. Proteins placed by automatic annotation (unreviewed entries).

Member: tRNA carboxymethyluridine synthase (EC 2.3.1.311). Genes: Elp3 (SERLUN_R11167, A0A7L1DJN5)
  uridine(34) in tRNA + acetyl-CoA + S-adenosyl-L-methionine + H2O = 5-(carboxymethyl)uridine(34) in tRNA + 5'-deoxyadenosine + L-methionine + CoA + 2 H(+) [RHEA:61020]
Other members. Genes: Elp6 (SERLUN_R02457, A0A7L1CNQ7), Elp4 (SERLUN_R10907, A0A7L1CP72), Urm1 (SERLUN_R10426, A0A7L1CQ57), Elp2 (SERLUN_R05717, A0A7L1DPI4)
